MapMan bin: Solute transport > carrier-mediated transport > MFS superfamily > ATP:ADP antiporter (NTT)
Species: Solanum lycopersicum
Database: MapMan bin assignment (MapMan store resource 539)
Identifier: 24.2.2.14
Parent bin: Solute transport > carrier-mediated transport > MFS superfamily

Genes assigned to this bin (2):
- LOC101254581 (plastidic ATP/ADP-transporter-like)
- LOC101263496 (plastidic ATP/ADP-transporter)
